Protoheme biosynthesis in Flaviramulus basaltis

Class: Porphyrin-containing compound metabolism. Proteins placed by automatic annotation (unreviewed entries).

Sub-pathway: protoheme from protoporphyrin-IX
Step 1 of 1: protoporphyrin ferrochelatase (EC 4.98.1.1); coproporphyrin ferrochelatase (EC 4.99.1.9). Genes: hemH (SAMN05428642_101665, A0A1K2IC44)
  heme b + 2 H(+) = protoporphyrin IX + Fe(2+) [RHEA:22584]
  Fe-coproporphyrin III + 2 H(+) = coproporphyrin III + Fe(2+) [RHEA:49572]
